Organism: Digitaria exilis
Source: MapMan bin assignment (PLAZA 5.0)

Genes assigned to this bin (2):
- Dexi3A01G0009250
- Dexi3B01G0009370

MapMan bin: Carbohydrate metabolism > nucleotide sugar biosynthesis > GDP-D-mannose biosynthesis > GDP-D-mannose pyrophosphohydrolase (NUDT9)
Identifier: 3.13.1.3
Parent bin: Carbohydrate metabolism > nucleotide sugar biosynthesis > GDP-D-mannose biosynthesis
